asparagine biosynthesis I

Organism: Escherichia coli Nissle 1917
Source: ECOL316435-WGSCyc 22.0 (computationally predicted pathway/genome database)

Identifier: ASPARAGINE-BIOSYNTHESIS
Pathway class: L-asparagine Biosynthesis
Part of: superpathway of asparagine biosynthesis
Linked pathways: L-aspartate -> aspartate biosynthesis
Evidence: computational

Reactions in order:
1. L-glutamine + L-aspartate + ATP + H2O => H+ + L-glutamate + L-asparagine + diphosphate + AMP (EC 6.3.5.4; ASNSYNB-RXN)
   enzyme: Asparagine synthetase [glutamine-hydrolyzing], encoded by GNBM-1750

Genes (1): GNBM-1750
